# ECM-receptor interaction - Eleginops maclovinus (Patagonian blennie)
KEGG pathway emac04512
Organism: Eleginops maclovinus (Patagonian blennie) (Eukaryotes > Animals > Fishes > other Teleostei)
The steps and any description are KEGG's general ones. This genome's genes are matched to them by orthology.
Class: Environmental Information Processing > Signaling molecules and interaction

The extracellular matrix (ECM) consists of a complex mixture of structural and functional macromolecules and serves an important role in tissue and organ morphogenesis and in the maintenance of cell and tissue structure and function. Specific interactions between cells and the ECM are mediated by transmembrane molecules, mainly integrins and perhaps also proteoglycans, CD36, or other cell-surface-associated components. These interactions lead to a direct or indirect control of cellular activities such as adhesion, migration, differentiation, proliferation, and apoptosis. In addition, integrins function as mechanoreceptors and provide a force-transmitting physical link between the ECM and the cytoskeleton. Integrins are a family of glycosylated, heterodimeric transmembrane adhesion receptors that consist of noncovalently bound alpha- and beta-subunits.

Interactions and regulation (reference wiring, genes placed by orthology)
  Key: -> activation, -| inhibition, => induced expression, =| repressed expression, --- binding, -+- dissociation, ..> indirect effect, -/- lost interaction, ... state change.
  col1a1b group (col1a1b, col1a2, col1a1a, col2a1a, col2a1b, col4a2, col4a1, col4a6, col4a5, col4a4, col4a3, col6a1, col6a2, col6a3, col9a1b, col9a1a, col9a3, col9a2, 134866017 [COL4A], 134866018 [COL4A], 134862233 [COL6A], 134862234 [COL6A], 134866941 [COL6A], 134867301 [COL6A], 134875217 [COL9A]) -> the complex of itgb1a/134862203 [ITGB1]/134865868 [ITGB1] + itga1
  lamc1 group (lamc1, lamb1b, lama2, lama1, lama4, lamb2l, lamb2, lamb4, lamc2, lamc3, 134865960 [LAMA3_5], 134869369 [LAMA3_5], 134883033 [LAMB3]) -> the complex of itgb1a/134862203 [ITGB1]/134865868 [ITGB1] + itga1
  col1a1b group -> the complex of itga2.2 + itgb1a/134862203 [ITGB1]/134865868 [ITGB1]
  lamc1 group -> the complex of itga2.2 + itgb1a/134862203 [ITGB1]/134865868 [ITGB1]
  fn1a -> the complex of itga8 + itgb1a/134862203 [ITGB1]/134865868 [ITGB1]
  vtnb/vtna -> the complex of itga8 + itgb1a/134862203 [ITGB1]/134865868 [ITGB1]
  tnxba group (tnxba, tnr, tnn, tncb, 134868824 [TN], 134875149 [TN]) -> the complex of itga8 + itgb1a/134862203 [ITGB1]/134865868 [ITGB1]
  the complex of npnta + frem1b group (frem1b, frem2a, frem1a, frem2b) + fras1 -> the complex of itga8 + itgb1a/134862203 [ITGB1]/134865868 [ITGB1]
  vtnb/vtna -> the complex of itgav + itgb3a/134870984 [ITGB3]
  fn1a -> the complex of itgav + itgb3a/134870984 [ITGB3]
  vwf -> the complex of itgav + itgb3a/134870984 [ITGB3]
  col1a1b group -> cd44b
  cd44b is linked to Hyaluronic acid via Hyaluronic acid
  fn1a -> cd44b
  lamc1 group -> cd44b
  col1a1b group -> sdc4
  fn1a -> sdc4
  chad -> the complex of itga2.2 + itgb1a/134862203 [ITGB1]/134865868 [ITGB1]
  lamc1 group -> the complex of itga3b/134878675 [ITGA3] + itgb1a/134862203 [ITGB1]/134865868 [ITGB1]
  reln -> the complex of itga3b/134878675 [ITGA3] + itgb1a/134862203 [ITGB1]/134865868 [ITGB1]
  thbs1b group (thbs1b, thbs2a, thbs3a, thbs4b, comp, thbs4a, 134881352 [THBS1], 134870778 [THBS2S]) -> the complex of itga3b/134878675 [ITGA3] + itgb1a/134862203 [ITGB1]/134865868 [ITGB1]
  col1a1b group -> the complex of itga3b/134878675 [ITGA3] + itgb1a/134862203 [ITGB1]/134865868 [ITGB1]
  tnxba group -> the complex of itga9 + itgb1a/134862203 [ITGB1]/134865868 [ITGB1]
  col1a1b group -> the complex of itga9 + itgb1a/134862203 [ITGB1]/134865868 [ITGB1]
  lamc1 group -> the complex of itga9 + itgb1a/134862203 [ITGB1]/134865868 [ITGB1]
  tnxba group -> the complex of itgav + itgb3a/134870984 [ITGB3]
  thbs1b group -> the complex of itgav + itgb3a/134870984 [ITGB3]
  vtnb/vtna -> itgb3a/134870984 [ITGB3]
  fn1a -> itgb3a/134870984 [ITGB3]
  vwf -> itgb3a/134870984 [ITGB3]
  thbs1b group -> itgb3a/134870984 [ITGB3]
  thbs1b group -> sdc4
  tnxba group -> sdc4
  fn1a -> the complex of itga3b/134878675 [ITGA3] + itgb1a/134862203 [ITGB1]/134865868 [ITGB1]
  fn1a -> the complex of itga4 + itgb1a/134862203 [ITGB1]/134865868 [ITGB1]
  col1a1b group -> the complex of itga10 + itgb1a/134862203 [ITGB1]/134865868 [ITGB1]
  col1a1b group -> the complex of itga11a/itga11b + itgb1a/134862203 [ITGB1]/134865868 [ITGB1]
  fn1a -> the complex of itgav + itgb1a/134862203 [ITGB1]/134865868 [ITGB1]
  vtnb/vtna -> the complex of itgav + itgb5
  fn1a -> the complex of itgb6 + itgav
  thbs1b group -> cd36
  vwf -> the complex of gp9 + gp1bb + 134876271 [GP1BA] + 134869755 [GP5]
  fn1a -> the complex of itga5/134883507 [ITGA5] + itgb1a/134862203 [ITGB1]/134865868 [ITGB1]
  lamc1 group -> the complex of itga6a/134859525 [ITGA6]/134865859 [ITGA6] + itgb1a/134862203 [ITGB1]/134865868 [ITGB1]
  vtnb/vtna -> the complex of itgav + itgb1a/134862203 [ITGB1]/134865868 [ITGB1]
  tnxba group -> the complex of itgb6 + itgav
  col1a1b group -> the complex of itgb8 + itgav
  fn1a -> the complex of itgb8 + itgav
  lamc1 group -> the complex of itgb8 + itgav
  lamc1 group -> dag1/134868556 [DAG1]
  agrn -> dag1/134868556 [DAG1]
  hspg2 -> dag1/134868556 [DAG1]
  lamc1 group -> the complex of itga7 + itgb1a/134862203 [ITGB1]/134865868 [ITGB1]
  fn1a -> itga4
  vtnb/vtna -> the complex of itgb8 + itgav
  lamc1 group -> the complex of itgb4 + itga6a/134859525 [ITGA6]/134865859 [ITGA6]
  hmmr is linked to Hyaluronic acid via Hyaluronic acid

Genes
  vwf (134883130): von Willebrand factor [K03900]
  thbs2a (134858719): thrombospondin-2 isoform X1 [K04659]
  thbs3a (134862718): thrombospondin-3a isoform X1 [K04659]
  thbs4b (134868260): thrombospondin-4-B isoform X1 [K04659]
  comp (134869377): cartilage oligomeric matrix protein [K04659]
  134870778: thrombospondin-2-like isoform X1 [K04659]
  thbs4a (134873509): LOW QUALITY PROTEIN: thrombospondin-4a [K04659]
  lamc1 (134866008): LOW QUALITY PROTEIN: laminin subunit gamma-1 [K05635]
  lamb1b (134879191): LOW QUALITY PROTEIN: laminin subunit beta-1b [K05636]
  lama2 (134876839): LOW QUALITY PROTEIN: laminin subunit alpha-2 [K05637]
  lama1 (134884075): LOW QUALITY PROTEIN: laminin subunit alpha-1 [K05637]
  fn1a (134867286): fibronectin 1a isoform X1 [K05717]
  134862203: integrin beta-1-like [K05719]
  134865868: integrin beta-1-like [K05719]
  itgb1a (134884099): integrin beta-1a isoform X1 [K05719]
  col1a1b (134870754): collagen, type I, alpha 1b [K06236]
  col1a2 (134874809): collagen alpha-2(I) chain [K06236]
  col1a1a (134877997): collagen, type I, alpha 1a [K06236]
  134866017: collagen alpha-4(IV) chain-like [K06237]
  134866018: collagen alpha-3(IV) chain-like [K06237]
  col4a2 (134867465): collagen alpha-2(IV) chain isoform X1 [K06237]
  col4a1 (134867466): LOW QUALITY PROTEIN: collagen alpha-1(IV) chain [K06237]
  col4a6 (134875919): LOW QUALITY PROTEIN: collagen alpha-6(IV) chain [K06237]
  col4a5 (134875928): collagen alpha-5(IV) chain isoform X1 [K06237]
  col4a4 (134880605): LOW QUALITY PROTEIN: collagen alpha-4(IV) chain [K06237]
  col4a3 (134880673): collagen alpha-5(IV) chain [K06237]
  134862233: collagen alpha-6(VI) chain-like isoform X1 [K06238]
  134862234: collagen alpha-6(VI) chain-like [K06238]
  col6a1 (134865978): collagen alpha-1(VI) chain [K06238]
  col6a2 (134866141): collagen alpha-2(VI) chain isoform X1 [K06238]
  134866941: collagen alpha-3(VI) chain [K06238]
  col6a3 (134867046): collagen alpha-3(VI) chain isoform X1 [K06238]
  134867301: collagen alpha-2(VI) chain-like isoform X1 [K06238]
  134865960: laminin subunit alpha-3-like [K06240]
  134869369: LOW QUALITY PROTEIN: laminin subunit alpha-5-like [K06240]
  lama4 (134877271): LOW QUALITY PROTEIN: laminin subunit alpha-4 [K06241]
  lamb2l (134867262): LOW QUALITY PROTEIN: laminin subunit beta-2 [K06243]
  lamb2 (134867267): laminin subunit beta-2 [K06243]
  134883033: laminin subunit beta-3-like [K06244]
  lamb4 (134881377): LOW QUALITY PROTEIN: laminin subunit beta-4 [K06245]
  lamc2 (134866552): laminin subunit gamma-2 [K06246]
  lamc3 (134868005): laminin subunit gamma-3 [K06247]
  chad (134870621): chondroadherin [K06248]
  reln (134875051): LOW QUALITY PROTEIN: reelin [K06249; EC 3.4.21.-]
  vtnb (134871655): LOW QUALITY PROTEIN: vitronectin b [K06251]
  vtna (134879992): vitronectin a [K06251]
  tnxba (134861482): tenascin [K06252]
  tnr (134865480): tenascin-R isoform X1 [K06252]
  tnn (134866567): tenascin-N isoform X1 [K06252]
  134868824: tenascin-like isoform X1 [K06252]
  tncb (134873222): tenascin isoform X1 [K06252]
  134875149: tenascin-X [K06252]
  agrn (134865887): agrin isoform X1 [K06254]
  hspg2 (134862425): LOW QUALITY PROTEIN: basement membrane-specific heparan sulfate proteoglycan core protein [K06255]
  cd44b (134882067): CD44 antigen [K06256]
  cd36 (134879221): platelet glycoprotein 4 [K06259]
  134869755: platelet glycoprotein V [K06260]
  134876271: platelet glycoprotein Ib alpha chain [K06261]
  gp1bb (134873633): platelet glycoprotein Ib beta chain [K06262]
  gp9 (134869616): platelet glycoprotein IX [K06263]
  134868556: dystroglycan 1 [K06265]
  dag1 (134883400): dystroglycan 1 [K06265]
  hmmr (134860339): hyaluronan-mediated motility receptor [K06267]
  itga1 (134868659): integrin alpha-1 [K06480]
  itga2.2 (134873787): integrin alpha-2 [K06481]
  itga3b (134870694): integrin alpha-3b [K06482]
  134878675: integrin alpha-3-like isoform X1 [K06482]
  itga4 (134866989): integrin alpha-4 [K06483]
  itga5 (134866616): LOW QUALITY PROTEIN: integrin alpha-5 [K06484]
  134883507: integrin alpha-5-like [K06484]
  134859525: integrin alpha-6-like isoform X1 [K06485]
  134865859: integrin alpha-6-like isoform X1 [K06485]
  itga6a (134867106): integrin alpha-6 isoform X1 [K06485]
  itgav (134866975): integrin alpha-V [K06487]
  134870984: LOW QUALITY PROTEIN: integrin beta-3-like [K06493]
  itgb3a (134878052): integrin beta-3a isoform X1 [K06493]
  itgb4 (134870728): LOW QUALITY PROTEIN: integrin beta-4 [K06525]
  itga7 (134883382): integrin alpha-7 isoform X1 [K06583]
  itga8 (134861882): integrin alpha-8 [K06584]
  itga9 (134858880): integrin alpha-9 [K06585]
  itga10 (134861402): integrin alpha-10 [K06586]
  itga11a (134862578): integrin alpha-11a isoform X1 [K06587]
  itga11b (134879491): LOW QUALITY PROTEIN: integrin alpha-11 [K06587]
  itgb5 (134867238): integrin beta-5 [K06588]
  itgb6 (134862992): integrin beta-6 [K06589]
  itgb8 (134875413): LOW QUALITY PROTEIN: integrin beta-8 [K06591]
  npnta (134865225): nephronectin [K06824]
  col9a1b (134858382): collagen, type IX, alpha 1b [K08131]
  col9a1a (134864924): LOW QUALITY PROTEIN: collagen, type IX, alpha 1a [K08131]
  col9a3 (134867743): collagen alpha-3(IX) chain isoform X1 [K08131]
  134875217: collagen alpha-3(IX) chain-like [K08131]
  col9a2 (134875445): collagen alpha-2(IX) chain [K08131]
  sdc4 (134882461): syndecan-4 isoform X1 [K16338]
  thbs1b (134876790): thrombospondin-1 [K16857]
  134881352: LOW QUALITY PROTEIN: thrombospondin-1-like [K16857]
  col2a1a (134862599): collagen, type II, alpha 1a [K19719]
  col2a1b (134882866): LOW QUALITY PROTEIN: collagen, type II, alpha 1b [K19719]
  fras1 (134874153): extracelluar matrix protein FRAS1 [K23379]
  frem1b (134869242): FRAS1-related extracelluar matrix protein 1/2 [K23380]
  frem2a (134872267): FRAS1-related extracelluar matrix protein 1/2 [K23380]
  frem1a (134876019): FRAS1-related extracelluar matrix protein 1/2 [K23380]
  frem2b (134880065): FRAS1-related extracelluar matrix protein 1/2 [K23380]
